L-lysine biosynthesis via DAP pathway in Trametes pubescens

Class: Amino-acid biosynthesis. Proteins placed by automatic annotation (unreviewed entries).

Sub-pathway: (S)-tetrahydrodipicolinate from L-aspartate
Step 2 of 4: aspartate-semialdehyde dehydrogenase (EC 1.2.1.11). Genes: TRAPUB_7368 (A0A1M2W6L6)
  L-aspartate 4-semialdehyde + phosphate + NADP(+) = 4-phospho-L-aspartate + NADPH + H(+) [RHEA:24284]
